N-acetylneuraminate metabolism in Chitinilyticum piscinae

Class: Amino-sugar metabolism. Proteins placed by automatic annotation (unreviewed entries).

Member: N-acylneuraminate cytidylyltransferase (EC 2.7.7.43). Genes: kdsB (INR99_00635, A0A8J7FKM4)
  an N-acylneuraminate + CTP = a CMP-N-acyl-beta-neuraminate + diphosphate [RHEA:11344]
